L-tryptophan biosynthesis in Vagococcus coleopterorum

Class: Amino-acid biosynthesis. Proteins placed by automatic annotation (unreviewed entries).

Sub-pathway: L-tryptophan from chorismate
Step 3 of 5: phosphoribosylanthranilate isomerase (EC 5.3.1.24). Genes: trpF (G7081_06900, A0A6G8APF8)
  N-(5-phospho-beta-D-ribosyl)anthranilate = 1-(2-carboxyphenylamino)-1-deoxy-D-ribulose 5-phosphate [RHEA:21540]
